# SEMA3D
Organism: Callithrix jacchus

Receptors in cell-cell communication lists:
1. NRP1: listed by ConnectomeDB2025; inferred from the human pair; PMID 15456815, 27799363
2. NRP2: listed by ConnectomeDB2025; inferred from the human pair; PMID 15456815
3. PLXNB3: listed by ConnectomeDB2025; inferred from the human pair; PMID 38628398
4. PLXND1: listed by ConnectomeDB2025; inferred from the human pair; PMID 26243191, 27799363